One subsystem of Lelliottia_amnigena_S22_bc22_testmultiplegenomes (TheMEMOLab/SalmonMicrobialGenomeAtlas_SMGA), a genome-scale metabolic model of Lelliottia amnigena: 4 reactions and 4 genes.

1. Adenine Phosphoribosyltransferase, EC 2.4.2.7, 2.4.2.8
   Adenine + 5-Phospho-alpha-D-ribose 1-diphosphate → AMP + Diphosphate  (cytosol)
   Genes: Lelliottia_amnigena_S22_bc22__testmultiplegenomes.RAST.CDS.1314

2. Guanine Phosphoribosyltransferase, EC 2.4.2.22, 2.4.2.7, 2.4.2.8
   Guanine + 5-Phospho-alpha-D-ribose 1-diphosphate → GMP + Diphosphate  (cytosol)
   Genes: Lelliottia_amnigena_S22_bc22__testmultiplegenomes.RAST.CDS.1567 or Lelliottia_amnigena_S22_bc22__testmultiplegenomes.RAST.CDS.1470

3. Hypoxanthine Phosphoribosyltransferase (Hypoxanthine), EC 2.4.2.8
   Hypoxanthine + 5-Phospho-alpha-D-ribose 1-diphosphate → IMP + Diphosphate  (cytosol)
   Genes: Lelliottia_amnigena_S22_bc22__testmultiplegenomes.RAST.CDS.1567

4. uracil phosphoribosyltransferase, EC 2.4.2.9
   5-Phospho-alpha-D-ribose 1-diphosphate + uracil → Diphosphate + UMP  (cytosol)
   Genes: Lelliottia_amnigena_S22_bc22__testmultiplegenomes.RAST.CDS.3743

Subsystem: Nucleotide salvage pathway